Dimethylallyl diphosphate biosynthesis in Limibacillus halophilus

Class: Isoprenoid biosynthesis. Proteins placed by automatic annotation (unreviewed entries).

Sub-pathway: dimethylallyl diphosphate from (2E)-4-hydroxy-3-methylbutenyl diphosphate
Step 1 of 1: 4-hydroxy-3-methylbut-2-enyl diphosphate reductase (EC 1.17.7.4). Genes: ispH (FHR98_002241, A0A839SUD1)
  isopentenyl diphosphate + 2 oxidized [2Fe-2S]-[ferredoxin] + H2O = (2E)-4-hydroxy-3-methylbut-2-enyl diphosphate + 2 reduced [2Fe-2S]-[ferredoxin] + 2 H(+) [RHEA:24488]
  dimethylallyl diphosphate + 2 oxidized [2Fe-2S]-[ferredoxin] + H2O = (2E)-4-hydroxy-3-methylbut-2-enyl diphosphate + 2 reduced [2Fe-2S]-[ferredoxin] + 2 H(+) [RHEA:24825]
